# Steroid biosynthesis - Micromys minutus (European harvest mouse)
KEGG pathway mmiu00100
Organism: Micromys minutus (European harvest mouse)
Projected from a reference pathway through KEGG orthologs, so not all of it need apply to this organism.
Only part of this genome's gene assignments is listed here.
Class: Metabolism > Lipid metabolism

[Reactions]
4,4-Dimethyl-5alpha-cholesta-8,14,24-trien-3beta-ol => 14-Demethyllanosterol. 14-Demethyllanosterol + NADP+ <=> 4,4-Dimethyl-5alpha-cholesta-8,14,24-trien-3beta-ol + NADPH + H+ (R05639, EC 1.3.1.70). Catalysed by Delta14-sterol reductase (lamin-B receptor): LBR (308422418).
14-Demethyllanosterol => 4alpha-Methylzymosterol-4-carboxylate. 14-Demethyllanosterol + 6 Ferrocytochrome b5 + 3 Oxygen + 6 H+ <=> 4alpha-Methylzymosterol-4-carboxylate + 6 Ferricytochrome b5 + 4 H2O (R07509, EC 1.14.18.9). Catalysed by methylsterol monooxygenase: MSMO1 (308429805).
4alpha-Methylzymosterol => 4alpha-Carboxy-5alpha-cholesta-8,24-dien-3beta-ol. 4alpha-Methylzymosterol + 6 Ferrocytochrome b5 + 3 Oxygen + 6 H+ <=> 4alpha-Carboxy-5alpha-cholesta-8,24-dien-3beta-ol + 6 Ferricytochrome b5 + 4 H2O (R12403, EC 1.14.18.9). Catalysed by methylsterol monooxygenase: MSMO1.
Calcidiol => Calcitriol. Calcidiol + 2 Reduced adrenal ferredoxin + 2 H+ + Oxygen <=> Calcitriol + Oxidized adrenal ferredoxin + H2O (R03610, EC 1.14.15.18). Catalysed by calcidiol 1-monooxygenase (25-hydroxyvitamin D3 1alpha-hydroxylase): CYP27B1 (308435292).
Cholesterol ester => Cholesterol. Cholesterol ester + H2O <=> Cholesterol + Fatty acid (R01462, EC 3.1.1.13). Catalysed by lysosomal acid lipase/cholesteryl ester hydrolase: LIPA (308417035).
Calcidiol => Secalciferol. Calcidiol + 2 Reduced adrenal ferredoxin + 2 H+ + Oxygen <=> Secalciferol + 2 Oxidized adrenal ferredoxin + H2O (R09516, EC 1.14.15.16). Catalysed by vitamin D3 24-hydroxylase: CYP24A1 (308426774).
Calcitriol => Calcitetrol. Calcitriol + 2 Reduced adrenal ferredoxin + 2 H+ + Oxygen <=> Calcitetrol + 2 Oxidized adrenal ferredoxin + H2O (R09515, EC 1.14.15.16). Catalysed by vitamin D3 24-hydroxylase: CYP24A1.
